Propanoate degradation in Neptunomonas marina

Class: Organic acid metabolism. Proteins placed by automatic annotation (unreviewed entries).

Member: aconitate hydratase (EC 4.2.1.3); 2-methylisocitrate dehydratase (EC 4.2.1.99). Genes: acnB (EOE65_08570, A0A437Q9N8)
  citrate = D-threo-isocitrate [RHEA:10336]
  (2S,3R)-3-hydroxybutane-1,2,3-tricarboxylate = 2-methyl-cis-aconitate + H2O [RHEA:17941]
Member: methylisocitrate lyase (EC 4.1.3.30). Genes: prpB (EOE65_01470, A0A437QCS5)
  (2S,3R)-3-hydroxybutane-1,2,3-tricarboxylate = pyruvate + succinate [RHEA:16809]
